Pathway: Carbon fixation in photosynthetic organisms - Pantoea alhagi
KEGG pathway palh00710
Organism: Pantoea alhagi (Prokaryotes > Bacteria > Enterobacteria > Pantoea)
Projected from a reference pathway through KEGG orthologs, so not all of it need apply to this organism.
Class: Metabolism > Energy metabolism

CAM (Crassulacean acid metabolism), dark (module M00168, complete in this genome)
Step 1: Phosphoenolpyruvate + CO2 => Oxaloacetate. Orthophosphate + Oxaloacetate <=> H2O + Phosphoenolpyruvate + CO2 (R00345, EC 4.1.1.31). Catalysed by phosphoenolpyruvate carboxylase: B1H58_08325.
Step 2: Oxaloacetate => (S)-Malate. (S)-Malate + NAD+ <=> Oxaloacetate + NADH + H+ (R00342, EC 1.1.1.37). Catalysed by malate dehydrogenase: B1H58_05255.

Reductive pentose phosphate cycle (Calvin cycle) (module M00165, partly present)
Step 1: CO2 + D-Ribulose 1,5-bisphosphate => 3-Phospho-D-glycerate. Reaction R00024. No gene is listed for this step.
Step 2: 3-Phospho-D-glycerate => 3-Phospho-D-glyceroyl phosphate. ATP + 3-Phospho-D-glycerate <=> ADP + 3-Phospho-D-glyceroyl phosphate (R01512, EC 2.7.2.3). Catalysed by phosphoglycerate kinase: B1H58_10990.
Step 3: 3-Phospho-D-glyceroyl phosphate => D-Glyceraldehyde 3-phosphate. D-Glyceraldehyde 3-phosphate + Orthophosphate + NAD+ <=> 3-Phospho-D-glyceroyl phosphate + NADH + H+ (R01061, EC 1.2.1.12). Catalysed by glyceraldehyde 3-phosphate dehydrogenase (phosphorylating): B1H58_16630, B1H58_18665.
Step 4: D-Glyceraldehyde 3-phosphate <=> Glycerone phosphate (R01015, EC 5.3.1.1). Catalysed by triosephosphate isomerase (TIM): B1H58_08215.
Step 5: D-Glyceraldehyde 3-phosphate + Glycerone phosphate => D-Fructose 1,6-bisphosphate. D-Fructose 1,6-bisphosphate <=> Glycerone phosphate + D-Glyceraldehyde 3-phosphate (R01068, EC 4.1.2.13). Catalysed by fructose-bisphosphate aldolase, class II: B1H58_10995; fructose-bisphosphate aldolase, class I: B1H58_14355.
Step 6: D-Fructose 1,6-bisphosphate => D-Fructose 6-phosphate. D-Fructose 1,6-bisphosphate + H2O <=> D-Fructose 6-phosphate + Orthophosphate (R00762, EC 3.1.3.11). Catalysed by fructose-1,6-bisphosphatase II: B1H58_08240; fructose-1,6-bisphosphatase I: B1H58_10105.
Step 7: D-Fructose 6-phosphate + D-Glyceraldehyde 3-phosphate <=> D-Erythrose 4-phosphate + D-Xylulose 5-phosphate (R01067, EC 2.2.1.1). Catalysed by transketolase: B1H58_12950, B1H58_10975, B1H58_13590, B1H58_13595, B1H58_14325, B1H58_14330.
Step 8: D-Erythrose 4-phosphate + Glycerone phosphate => Sedoheptulose 1,7-bisphosphate. Sedoheptulose 1,7-bisphosphate <=> Glycerone phosphate + D-Erythrose 4-phosphate (R01829, EC 4.1.2.13). Catalysed by fructose-bisphosphate aldolase, class II: B1H58_10995; fructose-bisphosphate aldolase, class I: B1H58_14355.
Step 9: From the product of step 7: D-Erythrose 4-phosphate + D-Fructose 6-phosphate => Sedoheptulose 7-phosphate + D-Glyceraldehyde 3-phosphate. Sedoheptulose 7-phosphate + D-Glyceraldehyde 3-phosphate <=> D-Erythrose 4-phosphate + D-Fructose 6-phosphate (R08575, EC 2.2.1.2). Catalysed by transaldolase: B1H58_12955, B1H58_03810.
Step 10: From the product of step 8: Sedoheptulose 1,7-bisphosphate => Sedoheptulose 7-phosphate. Reaction R01845. No gene is listed for this step.
Step 11: Sedoheptulose 7-phosphate + D-Glyceraldehyde 3-phosphate <=> D-Ribose 5-phosphate + D-Xylulose 5-phosphate (R01641, EC 2.2.1.1). Catalysed by transketolase: B1H58_12950, B1H58_10975, B1H58_13590, B1H58_13595, B1H58_14325, B1H58_14330.
Step 12: D-Ribose 5-phosphate <=> D-Ribulose 5-phosphate (R01056, EC 5.3.1.6). Catalysed by ribose 5-phosphate isomerase A: B1H58_11020.
Step 13: From the product of step 11: D-Xylulose 5-phosphate => D-Ribulose 5-phosphate. D-Ribulose 5-phosphate <=> D-Xylulose 5-phosphate (R01529, EC 5.1.3.1). Catalysed by ribulose-phosphate 3-epimerase: B1H58_05885.
Step 14: D-Ribulose 5-phosphate => D-Ribulose 1,5-bisphosphate. ATP + D-Ribulose 5-phosphate <=> ADP + D-Ribulose 1,5-bisphosphate (R01523, EC 2.7.1.19). Catalysed by phosphoribulokinase: B1H58_05810.

Further reactions
  Oxaloacetate => Phosphoenolpyruvate. ATP + Oxaloacetate <=> ADP + Phosphoenolpyruvate + CO2 (R00341, EC 4.1.1.49). Catalysed by phosphoenolpyruvate carboxykinase (ATP): B1H58_05970.
  (S)-Malate <=> Pyruvate + CO2. (S)-Malate + NADP+ <=> Pyruvate + CO2 + NADPH + H+ (R00216, EC 1.1.1.40). Catalysed by malate dehydrogenase (oxaloacetate-decarboxylating)(NADP+): B1H58_12960.

Modules complete in this genome
  CAM (Crassulacean acid metabolism), dark (M00168)
